Clusters of the STRING functional association network
Organism: Vibrio vulnificus
Each line gives the genes, then the name.

AIL69156.1, AIL71029.1, AIL71410.1, gltS, AIL73086.1 -> Voltage-dependent anion channel, and Aldonate transmembrane transport
AIL69728.1, AIL69729.1, AIL69730.1, AIL69731.1, AIL69732.1 -> Mixed, incl. Histidine kinase, and LytTr DNA-binding domain
AIL70928.1, AIL70929.1, AIL70930.1, AIL70980.1, AIL70983.1 -> Mixed, incl. Methylthiotransferase, conserved site, and Amino acid/polyamine transporter 2
AIL69695.1, AIL69696.1, AIL70038.1, AIL70039.1, AIL70040.1, AIL70181.1, AIL70192.1, rnt, AIL70194.1, AIL70292.1, AIL70293.1, AIL70352.1, AIL70560.1, AIL70744.1, AIL70745.1, AIL70891.1, AIL71365.1, AIL71372.1, AIL71373.1, AIL71721.1, AIL72393.1, AIL72485.1, AIL72608.1, AIL72609.1, AIL72621.1, AIL72622.1, clcA, AIL73132.1, AIL73133.1, AIL73135.1, AIL73136.1, AIL73137.1, AIL73138.1, AIL73139.1 -> Mixed, incl. RutC-like superfamily, and Symport
AIL70038.1, AIL70039.1, AIL70040.1, AIL70181.1, AIL70192.1, rnt, AIL70194.1, AIL70292.1, AIL70293.1, AIL70352.1, AIL71365.1, AIL71372.1, AIL71373.1, AIL71721.1, AIL72485.1, AIL72621.1, AIL72622.1, AIL73132.1, AIL73133.1, AIL73135.1, AIL73136.1, AIL73137.1, AIL73138.1, AIL73139.1 -> Mixed, incl. RutC-like superfamily, and Na+/H+ antiporter, NhaC-like, C-terminal
AIL70181.1, AIL70192.1, rnt, AIL70194.1, AIL70292.1, AIL70293.1, AIL70352.1, AIL71365.1, AIL71372.1, AIL71373.1, AIL72485.1, AIL72621.1, AIL72622.1 -> Mixed, incl. Na+/H+ antiporter, NhaC-like, C-terminal, and Sodium:neurotransmitter symporter
AIL70192.1, rnt, AIL70194.1, AIL70352.1, AIL71365.1, AIL72485.1 -> Mixed, incl. Na+/H+ antiporter, NhaC-like, C-terminal, and p-Aminobenzoyl-glutamate transport protein AbgT
AIL70038.1, AIL70039.1, AIL70040.1, AIL71721.1, AIL73132.1, AIL73133.1, AIL73135.1, AIL73136.1, AIL73137.1, AIL73138.1, AIL73139.1 -> Mixed, incl. RutC-like superfamily, and YheO-like
AIL73135.1, AIL73136.1, AIL73137.1, AIL73138.1, AIL73139.1 -> Mixed, incl. SIS domain, and Amidohydrolase 3
AIL69841.1, AIL71040.1, topA, rnhA, rnhB, AIL71751.1 -> RNA-DNA hybrid ribonuclease activity, and DNA topoisomerase, type IA, central
AIL69695.1, AIL69696.1, AIL70560.1, AIL70744.1, AIL70745.1, AIL70891.1, AIL72393.1, AIL72608.1, AIL72609.1, clcA -> Mixed, incl. Alanine transport, and Voltage-gated channel activity
AIL70560.1, AIL70891.1, AIL72608.1, AIL72609.1, clcA -> Alanine transport, and Voltage-gated channel activity
AIL69482.1, AIL69594.1, AIL69595.1, AIL70461.1, AIL70462.1, AIL70466.1, AIL70911.1, AIL70912.1, AIL71880.1, AIL71881.1, AIL73054.1 -> Mixed, incl. Solute carrier family 13, and Calcium ion transport
AIL69482.1, AIL70461.1, AIL71880.1, AIL71881.1, AIL73054.1 -> Solute carrier family 13, and Calcium ion transport
AIL69145.1, AIL69146.1, AIL70273.1, AIL70380.1, AIL71015.1, AIL71016.1, AIL71017.1, AIL71018.1, AIL71041.1, AIL71042.1, AIL71043.1, AIL71044.1, AIL72392.1, AIL72731.1, AIL72732.1, AIL72879.1, AIL72881.1, AIL73540.1 -> Mixed, incl. Mycoplasma protein of unknown function, DUF285, and Response to host defenses
AIL71015.1, AIL71016.1, AIL71017.1, AIL71018.1, AIL72392.1, AIL72731.1, AIL72732.1 -> Mixed, incl. Mycoplasma protein of unknown function, DUF285, and Tail specific protease
AIL69145.1, AIL69146.1, AIL70273.1, AIL71041.1, AIL71042.1, AIL71043.1, AIL71044.1, AIL73540.1 -> Mixed, incl. Response to host defenses, and Sulfate permease family
AIL69158.1, AIL69159.1, AIL70730.1, AIL70731.1, AIL70732.1, AIL71191.1, AIL71192.1, AIL71193.1, AIL71496.1, AIL71497.1, AIL71498.1, AIL71499.1, AIL71983.1, AIL71984.1, AIL71985.1, AIL71986.1, AIL72054.1, AIL72055.1, AIL72056.1, AIL72057.1, AIL72358.1, AIL72359.1, AIL72360.1, AIL72361.1, AIL72968.1, AIL72969.1, AIL72970.1, AIL72971.1, AIL72972.1, AIL72973.1, AIL72974.1, AIL72975.1, AIL72976.1, AIL72977.1, AIL72978.1, AIL72979.1, vasG, impG, AIL72982.1, impE, AIL72984.1, impC, impB, impA, AIL72988.1, impM, impL, AIL72991.1, AIL72992.1, icmF, impK, impJ, vasD, fha1, AIL72998.1, AIL73445.1, AIL73446.1, AIL73447.1, AIL73448.1 -> Mixed, incl. Protein transmembrane transport, and Extracellular region
AIL69158.1, AIL69159.1, AIL71191.1, AIL71192.1, AIL71193.1, AIL71496.1, AIL71497.1, AIL71498.1, AIL71499.1, AIL71983.1, AIL71984.1, AIL71985.1, AIL71986.1, AIL72358.1, AIL72359.1, AIL72360.1, AIL72361.1, AIL72968.1, AIL72969.1, AIL72970.1, AIL72971.1, AIL72972.1, AIL72973.1, AIL72974.1, AIL72975.1, AIL72976.1, AIL72977.1, AIL72978.1, AIL72979.1, vasG, impG, AIL72982.1, impE, AIL72984.1, impC, impB, impA, AIL72988.1, impM, impL, AIL72991.1, AIL72992.1, icmF, impK, impJ, vasD, fha1, AIL72998.1, AIL73445.1, AIL73446.1, AIL73447.1, AIL73448.1 -> Mixed, incl. Protein transmembrane transport, and RHS Repeat
AIL71496.1, AIL71497.1, AIL71498.1, AIL71499.1, AIL72358.1, AIL72359.1, AIL72360.1, AIL72361.1, AIL72968.1, AIL72969.1, AIL72970.1, AIL72971.1, AIL72972.1, AIL72973.1, AIL72974.1, AIL72975.1, AIL72976.1, AIL72977.1, AIL72978.1, AIL72979.1, vasG, impG, AIL72982.1, impE, AIL72984.1, impC, impB, impA, AIL72988.1, impM, impL, AIL72991.1, AIL72992.1, icmF, impK, impJ, vasD, fha1, AIL72998.1 -> Mixed, incl. Protein transmembrane transport, and Host cell membrane
AIL72968.1, AIL72969.1, AIL72970.1, AIL72971.1, AIL72972.1, AIL72973.1, AIL72974.1, AIL72975.1, AIL72976.1, AIL72977.1, AIL72978.1, AIL72979.1, vasG, impG, AIL72982.1, impE, AIL72984.1, impC, impB, impA, AIL72988.1, impM, impL, AIL72991.1, AIL72992.1, icmF, impK, impJ, vasD, fha1, AIL72998.1 -> Mixed, incl. Protein transmembrane transport, and RHS Repeat
AIL72974.1, AIL72975.1, AIL72976.1, AIL72977.1, AIL72978.1, AIL72979.1, vasG, impG, AIL72982.1, impE, AIL72984.1, impC, impB, impA, AIL72988.1, impM, impL, icmF, impK, impJ, vasD, fha1, AIL72998.1 -> Mixed, incl. Protein transmembrane transport, and RHS Repeat
AIL72979.1, vasG, impG, AIL72982.1, impE, AIL72984.1, impC, impB, impA, AIL72988.1, impM, impL, icmF, impK, impJ, vasD, fha1, AIL72998.1 -> Protein transmembrane transport, and Protein kinase domain
AIL72979.1, vasG, impG, AIL72982.1, impE, AIL72984.1, impC, impB, impA, impL, impK, impJ, vasD -> Mixed, incl. TssC1, N-terminal, and Bacterial secretion system
impG, impL, impK, impJ, vasD -> Bacterial secretion system, and Protein transmembrane transport
AIL72974.1, AIL72975.1, AIL72976.1, AIL72977.1, AIL72978.1 -> Mixed, incl. RHS Repeat, and PAAR motif
AIL72968.1, AIL72969.1, AIL72970.1, AIL72971.1, AIL72972.1, AIL72973.1 -> Mixed, incl. DDE transposase sub-family, and Extracellular region
nfo, ung, nth, AIL71122.1, AIL71665.1, AIL72111.1, AIL72112.1 -> Base excision repair
AIL69158.1, AIL69159.1, AIL71191.1, AIL71192.1, AIL71193.1, AIL71983.1, AIL71984.1, AIL71985.1, AIL71986.1, AIL73445.1, AIL73446.1, AIL73447.1, AIL73448.1 -> Mostly uncharacterized, incl. RHS Repeat, and Peptidase C39 family
AIL69158.1, AIL69159.1, AIL71983.1, AIL71984.1, AIL71985.1, AIL71986.1 -> Mixed, incl. Xylose isomerase-like superfamily, and Peptidase family M23
AIL69225.1, AIL69226.1, AIL69227.1, AIL69228.1, AIL69229.1, AIL69230.1, AIL70789.1, AIL71023.1, AIL71024.1, AIL71468.1, AIL71700.1, AIL71701.1, AIL71702.1, AIL71703.1, AIL71715.1, AIL72423.1, AIL72424.1, AIL72425.1, AIL72426.1, AIL72427.1, AIL72428.1, AIL72430.1, AIL72544.1, AIL72545.1, AIL72546.1, AIL72696.1, AIL72697.1, AIL72716.1, AIL72718.1, AIL72719.1, AIL72720.1, AIL72721.1, AIL72722.1, AIL72723.1, AIL72724.1, AIL72725.1, AIL72727.1, AIL72728.1, AIL72729.1, AIL73330.1, AIL73333.1, AIL73442.1, aslA, aslB, aslA-2, aslA-3, AIL73552.1 -> Mixed, incl. Alkaline-phosphatase-like, core domain superfamily, and Von Willebrand factor A-like domain superfamily
AIL69225.1, AIL69226.1, AIL69227.1, AIL69228.1, AIL69229.1, AIL69230.1, AIL71023.1, AIL71024.1, AIL71468.1, AIL71715.1, AIL72423.1, AIL72424.1, AIL72425.1, AIL72426.1, AIL72427.1, AIL72428.1, AIL72430.1, AIL72544.1, AIL72545.1, AIL72546.1, AIL72696.1, AIL72697.1, AIL72716.1, AIL72718.1, AIL72719.1, AIL72720.1, AIL72721.1, AIL72722.1, AIL72723.1, AIL72724.1, AIL72725.1, AIL72727.1, AIL72728.1, AIL72729.1, AIL73330.1, AIL73333.1, AIL73442.1, aslA, aslB, aslA-2, aslA-3, AIL73552.1 -> Mixed, incl. Alkaline-phosphatase-like, core domain superfamily, and Von Willebrand factor A-like domain superfamily
AIL71468.1, AIL72423.1, AIL72424.1, AIL72425.1, AIL72426.1, AIL72427.1, AIL72428.1, AIL72430.1, AIL72544.1, AIL72696.1, AIL72697.1, AIL72716.1, AIL72718.1, AIL72719.1, AIL72720.1, AIL72721.1, AIL72722.1, AIL72723.1, AIL72724.1, AIL72725.1, AIL72727.1, AIL72728.1, AIL72729.1, AIL73330.1, AIL73333.1, AIL73442.1, aslA, aslB, aslA-2, aslA-3, AIL73552.1 -> Mixed, incl. Alkaline-phosphatase-like, core domain superfamily, and Von Willebrand factor A-like domain superfamily
AIL71468.1, AIL72544.1, AIL72696.1, AIL72697.1, AIL72716.1, AIL72727.1, AIL72728.1, AIL72729.1, AIL73330.1, AIL73333.1, AIL73442.1, aslA, aslB, aslA-2, aslA-3, AIL73552.1 -> Mixed, incl. Alkaline-phosphatase-like, core domain superfamily, and PEGA domain
AIL72729.1, aslA, aslB, aslA-2, aslA-3, AIL73552.1 -> Sulfatase, conserved site, and 4Fe4S-binding SPASM domain
AIL71468.1, AIL72544.1, AIL72716.1, AIL73330.1, AIL73333.1 -> Protein of unknown function (DUF1254), and L-serine biosynthetic process
AIL72423.1, AIL72424.1, AIL72425.1, AIL72426.1, AIL72427.1, AIL72428.1, AIL72718.1, AIL72719.1, AIL72720.1, AIL72721.1, AIL72722.1, AIL72723.1, AIL72724.1, AIL72725.1 -> Mixed, incl. Von Willebrand factor A-like domain superfamily, and ATPase, AAA-3
AIL72720.1, AIL72721.1, AIL72723.1, AIL72724.1, AIL72725.1 -> Von Willebrand factor A-like domain superfamily, and ATPase, AAA-3
AIL72423.1, AIL72424.1, AIL72425.1, AIL72427.1, AIL72428.1 -> Mixed, incl. ATPase, AAA-3, and BatD DUF11 like domain
AIL69225.1, AIL69226.1, AIL69227.1, AIL69228.1, AIL69229.1, AIL69230.1, AIL72545.1, AIL72546.1 -> Mixed, incl. Potassium channel domain, and Protein of unknown function DUF2955
